Organism: Arabidopsis thaliana
Source: MapMan bin assignment (PLAZA 5.0)

Genes assigned to this bin (1):
- nad7 (NADH dehydrogenase subunit 7)

MapMan bin: Cellular respiration > oxidative phosphorylation > NADH dehydrogenase complex > module Q (electron output) > component NQO4
Identifier: 2.4.1.2.1
Parent bin: Cellular respiration > oxidative phosphorylation > NADH dehydrogenase complex > module Q (electron output)
